Purine biosynthesis in Antarcticibacterium flavum JB01H24

Genome GCF_006159205.1 (Bacteroidota); 15 of 20 orthologous groups present.

- PurF, Glutamine phosphoribosylpyrophosphate amidotransferase (COG0034; EC 2.4.2.14): FHG64_RS10025 (WP_139066271.1, 632 aa)
- PurD, Phosphoribosylamine-glycine ligase (COG0151; EC 6.3.4.13): FHG64_RS09420 (WP_139066164.1, 424 aa)
- PurN, Folate-dependent phosphoribosylglycinamide formyltransferase (COG0299; EC 2.1.2.2): FHG64_RS10040 (WP_139066274.1, 194 aa)
- PurL1, Phosphoribosylformylglycinamidine (FGAM) synthase, synthetase domain (COG0046; EC 6.3.5.3): FHG64_RS18505 (WP_139067769.1, 1221 aa)
- PurL2, Phosphoribosylformylglycinamidine (FGAM) synthase, glutamine amidotransferase domain (COG0047; EC 6.3.5.3): FHG64_RS18505 (WP_139067769.1, 1221 aa)
- PurM, Phosphoribosylaminoimidazole (AIR) synthetase (COG0150; EC 6.3.3.1): FHG64_RS04995 (WP_139065390.1, 392 aa)
- PurK, Phosphoribosylaminoimidazole carboxylase (NCAIR synthetase) (COG0026; EC 6.3.4.18): FHG64_RS07240 (WP_139067917.1, 385 aa)
- PurE, Phosphoribosylcarboxyaminoimidazole (NCAIR) mutase (COG0041; EC 5.4.99.18): FHG64_RS07245 (WP_139065784.1, 162 aa)
- PurC, Phosphoribosylaminoimidazole-succinocarboxamide (SAICAR) synthase (COG0152; EC 6.3.2.6): FHG64_RS02505 (WP_139064929.1, 318 aa)
- PurB, Adenylosuccinate lyase (COG0015; EC 4.3.2.2): FHG64_RS18730 (WP_139067810.1, 445 aa)
- PurH, Phosphoribosylaminoimidazolecarboxamide formyltransferase (AICAR transformylase) (COG0138; EC 2.1.2.3): FHG64_RS07590 (WP_139065838.1, 508 aa)
- PurA, Adenylosuccinate synthase (COG0104; EC 6.3.4.4): FHG64_RS17010 (WP_139067511.1, 423 aa)
- GuaB, IMP dehydrogenase/GMP reductase (COG0516; EC 1.1.1.205): FHG64_RS14080 (WP_139067002.1, 490 aa)
- GuaA1, GMP synthase, glutamine amidotransferase domain (COG0518; EC 6.3.5.2): FHG64_RS16570 (WP_139067435.1, 510 aa)
- GuaA2, GMP synthase, PP-ATPase domain/subunit (COG0519; EC 6.3.5.2): FHG64_RS16570 (WP_139067435.1, 510 aa)
Not found in this genome: PurT (COG0027), PurU (COG0788), PurS (COG1828), PurP (COG1759), PurO (COG3363)
